Tricarboxylic acid cycle in Neptunomonas antarctica

Class: Carbohydrate metabolism. Proteins placed by automatic annotation (unreviewed entries).

Sub-pathway: succinate from succinyl-CoA (ligase route)
Step 1 of 1: succinate--CoA ligase (ADP-forming) (EC 6.2.1.5); succinate--CoA ligase (GDP-forming) (EC 6.2.1.4). Genes: sucC (SAMN05421760_102206, A0A1N7K5J2), sucD (SAMN05421760_102205, A0A1N7K5L2)
  succinate + ATP + CoA = succinyl-CoA + ADP + phosphate [RHEA:17661]
  GTP + succinate + CoA = succinyl-CoA + GDP + phosphate [RHEA:22120]

Sub-pathway: fumarate from succinate (eukaryal route)
Step 1 of 1: succinate dehydrogenase (EC 1.3.5.1). Genes: SAMN05421760_102211 (A0A1N7K608)
  a quinone + succinate = fumarate + a quinol [RHEA:40523]

Sub-pathway: (S)-malate from fumarate
Step 1 of 1: fumarate hydratase (EC 4.2.1.2). Genes: fumC (SAMN05421760_10720, A0A1N7MUF6)
  (S)-malate = fumarate + H2O [RHEA:12460]

Sub-pathway: oxaloacetate from (S)-malate (quinone route)
Step 1 of 1: malate dehydrogenase (quinone) (EC 1.1.5.4). Genes: mqo (SAMN05421760_110111, A0A1N7NPL0)
  (S)-malate + a quinone = a quinol + oxaloacetate [RHEA:46012]

Sub-pathway: isocitrate from oxaloacetate
Step 1 of 2: citrate synthase (unknown stereospecificity) (EC 2.3.3.16); citrate (Si)-synthase (EC 2.3.3.1). Genes: SAMN05421760_102214 (A0A1N7K5Z6)
  oxaloacetate + acetyl-CoA + H2O = citrate + CoA + H(+) [RHEA:16845]
Step 1 of 2: citrate synthase (unknown stereospecificity) (EC 2.3.3.16); citrate (Si)-synthase (EC 2.3.3.1); 2-methylcitrate synthase (EC 2.3.3.5). Genes: SAMN05421760_102316 (A0A1N7KBK5)
  oxaloacetate + acetyl-CoA + H2O = citrate + CoA + H(+) [RHEA:16845]
  propanoyl-CoA + oxaloacetate + H2O = (2S,3S)-2-methylcitrate + CoA + H(+) [RHEA:23780]
Step 2 of 2: aconitate hydratase (EC 4.2.1.3). Genes: SAMN05421760_104274 (A0A1N7LRU3)
  citrate = D-threo-isocitrate [RHEA:10336]
Step 2 of 2: aconitate hydratase (EC 4.2.1.3); 2-methylisocitrate dehydratase (EC 4.2.1.99). Genes: SAMN05421760_10975 (A0A1N7NF58)
  citrate = D-threo-isocitrate [RHEA:10336]
  (2S,3R)-3-hydroxybutane-1,2,3-tricarboxylate = 2-methyl-cis-aconitate + H2O [RHEA:17941]

Not placed at a step:
Other members. Genes: SAMN05421760_102212 (A0A1N7K628)
